Pathway: ABC transporters - Bradyrhizobium quebecense
KEGG pathway bqb02010
Organism: Bradyrhizobium quebecense (Prokaryotes > Bacteria > Alphaproteobacteria > Bradyrhizobium)
Projected from a reference pathway through KEGG orthologs, so not all of it need apply to this organism.
Class: Environmental Information Processing > Membrane transport

The ATP-binding cassette (ABC) transporters form one of the largest known protein families, and are widespread in bacteria, archaea, and eukaryotes. They couple ATP hydrolysis to active transport of a wide variety of substrates such as ions, sugars, lipids, sterols, peptides, proteins, and drugs. The structure of a prokaryotic ABC transporter usually consists of three components; typically two integral membrane proteins each having six transmembrane segments, two peripheral proteins that bind and hydrolyze ATP, and a periplasmic (or lipoprotein) substrate-binding protein. Many of the genes for the three components form operons as in fact observed in many bacterial and archaeal genomes. On the other hand, in a typical eukaryotic ABC transporter, the membrane spanning protein and the ATP-binding protein are fused, forming a multi-domain protein with the membrane-spanning domain (MSD) and the nucleotide-binding domain (NBD).

[Interactions and regulation (reference wiring, genes placed by orthology)]
- Sulfate/Thiosulfate is linked to the complex of J4P68_0023620 [cysA] + cysW + cysT (relation type not given).
- Orthophosphate is linked to the complex of pstB + pstA + pstC + pstS (relation type not given).
- Tungstate is linked to the complex of J4P68_0008745 [tupB] + J4P68_0008740 [tupA] (relation type not given).
- Nitrate/Nitrite/Cyanate is linked to the complex of J4P68_0005445 [nrtC]/J4P68_0031160 [nrtC] + ntrB + J4P68_0005455 [nrtA]/J4P68_0031150 [nrtA] (relation type not given).
- Orthophosphoric monoester is linked to the complex of phnC + phnE + phnD (relation type not given).
- Lipopolysaccharide is linked to the complex of J4P68_0006805 [wzt] + J4P68_0006810 [wzm] (relation type not given).
- Alkanesulfonate is linked to the complex of J4P68_0008005 [ssuB] group (J4P68_0008005 [ssuB], J4P68_0024645 [ssuB], J4P68_0027170 [ssuB], J4P68_0028510 [ssuB], J4P68_0030675 [ssuB]) + J4P68_0008000 [ssuC] group (J4P68_0008000 [ssuC], J4P68_0027165 [ssuC], J4P68_0028515 [ssuC], J4P68_0030670 [ssuC]) + J4P68_0000715 [ssuA] group (J4P68_0000715 [ssuA], J4P68_0007970 [ssuA], J4P68_0027150 [ssuA], J4P68_0027155 [ssuA], J4P68_0028505 [ssuA], J4P68_0030660 [ssuA], J4P68_0030665 [ssuA], J4P68_0030690 [ssuA]) (relation type not given).
- L-Glutamate/L-Aspartate is linked to the complex of J4P68_0012470 [gltL] + J4P68_0012480 [gltJ] + J4P68_0012475 [gltK] + J4P68_0000720 [gltI]/J4P68_0012485 [gltI]/J4P68_0020260 [gltI] (relation type not given).
- Lipo-oligosaccharide is linked to the complex of nodI + J4P68_0025715 [nodJ] (relation type not given).
- Fe3+ is linked to the complex of J4P68_0017800 [afuC] + J4P68_0017810 [afuB]/J4P68_0030970 [afuB] + J4P68_0001375 [afuA] group (J4P68_0001375 [afuA], J4P68_0006990 [afuA], J4P68_0015990 [afuA], J4P68_0017805 [afuA], J4P68_0029605 [afuA], J4P68_0030975 [afuA]) (relation type not given).
- Molybdate is linked to the complex of modC + modB/J4P68_0024410 [modB] + modA group (modA, J4P68_0007000 [modA], J4P68_0007865 [modA], J4P68_0009245 [modA], J4P68_0017505 [modA], J4P68_0017515 [modA], J4P68_0024405 [modA], J4P68_0037535 [modA]) (relation type not given).
- L-Amino acid is linked to the complex of J4P68_0040080 [aapP] + J4P68_0029810 [aapM]/J4P68_0040085 [aapM] + J4P68_0029805 [aapQ]/J4P68_0040090 [aapQ] + J4P68_0016765 [aapJ]/J4P68_0029790 [aapJ]/J4P68_0040095 [aapJ] (relation type not given).
- Lipoprotein is linked to the complex of J4P68_0000915 [lolD] + J4P68_0000920 [lolC_E_F] (relation type not given).
- Putrescine is linked to the complex of J4P68_0014065 [potI] + J4P68_0014075 [potG] + J4P68_0035540 [potF] + J4P68_0014070 [potH] (relation type not given).
- Lipopolysaccharide is linked to the complex of lptB + lptG + lptF (relation type not given).
- Heme is linked to the complex of ccmA + ccmB + J4P68_0018315 [ccmC] (relation type not given).
- Maltose/Maltodextrin is linked to ugpC group (ugpC, J4P68_0010870 [malK], J4P68_0023990 [msmX], J4P68_0023995 [msmX], J4P68_0030980 [msmX]) (relation type not given).
- Betaine/Choline/L-Proline is linked to the complex of J4P68_0008085 [opuA] + J4P68_0008090 [opuC] (relation type not given).
- Galactose oligosaccharide/Cyclomaltodextrin/Maltodextrin is linked to ugpC group (relation type not given).
- L-Valine/L-Leucine/L-Isoleucine is linked to the complex of J4P68_0001340 [livF] group (J4P68_0001340 [livF], J4P68_0005190 [livF], J4P68_0006590 [livF], J4P68_0006680 [livF], J4P68_0007075 [livF], J4P68_0007315 [livF], J4P68_0007945 [livF], J4P68_0008300 [livF], J4P68_0009750 [livF], J4P68_0012780 [livF], J4P68_0012840 [livF], J4P68_0015810 [livF], J4P68_0022105 [livF], J4P68_0022550 [livF], J4P68_0022610 [livF], J4P68_0028165 [livF], J4P68_0029710 [livF], J4P68_0030900 [livF], J4P68_0031010 [livF], J4P68_0031575 [livF], J4P68_0031795 [livF], J4P68_0031980 [livF], J4P68_0032065 [livF], J4P68_0034060 [livF], J4P68_0034500 [livF], J4P68_0036460 [livF], J4P68_0036970 [livF]) + J4P68_0003525 [livG] group (J4P68_0003525 [livG], J4P68_0008305 [livG], J4P68_0022555 [livG], J4P68_0032060 [livG], J4P68_0034505 [livG], J4P68_0036455 [livG], J4P68_0001335 [livG], J4P68_0005185 [livG], J4P68_0006595 [livG], J4P68_0006650 [livG], J4P68_0007080 [livG], J4P68_0007320 [livG], J4P68_0007950 [livG], J4P68_0009755 [livG], J4P68_0012775 [livG], J4P68_0012820 [livG], J4P68_0015815 [livG], J4P68_0022100 [livG], J4P68_0022615 [livG], J4P68_0028170 [livG], J4P68_0028340 [livG], J4P68_0029705 [livG], J4P68_0030895 [livG], J4P68_0031015 [livG], J4P68_0031570 [livG], J4P68_0031790 [livG], J4P68_0034055 [livG], J4P68_0036965 [livG]) + livM group (livM, J4P68_0001350 [livM], J4P68_0006600 [livM], J4P68_0006670 [livM], J4P68_0007085 [livM], J4P68_0007325 [livM], J4P68_0007935 [livM], J4P68_0009760 [livM], J4P68_0012770 [livM], J4P68_0012830 [livM], J4P68_0015820 [livM], J4P68_0022095 [livM], J4P68_0022600 [livM], J4P68_0028155 [livM], J4P68_0028345 [livM], J4P68_0029690 [livM], J4P68_0031020 [livM], J4P68_0031585 [livM], J4P68_0031785 [livM], J4P68_0031970 [livM], J4P68_0032640 [livM], J4P68_0034070 [livM], J4P68_0036985 [livM]) + J4P68_0001345 [livH] group (J4P68_0001345 [livH], J4P68_0003530 [livH], J4P68_0005175 [livH], J4P68_0006605 [livH], J4P68_0006665 [livH], J4P68_0007090 [livH], J4P68_0007330 [livH], J4P68_0007940 [livH], J4P68_0008310 [livH], J4P68_0009765 [livH], J4P68_0012765 [livH], J4P68_0012825 [livH], J4P68_0015825 [livH], J4P68_0022090 [livH], J4P68_0022560 [livH], J4P68_0022605 [livH], J4P68_0028160 [livH], J4P68_0028350 [livH], J4P68_0029695 [livH], J4P68_0030890 [livH], J4P68_0031025 [livH], J4P68_0031580 [livH], J4P68_0031780 [livH], J4P68_0031965 [livH], J4P68_0032055 [livH], J4P68_0032635 [livH], J4P68_0034065 [livH], J4P68_0034510 [livH], J4P68_0036450 [livH], J4P68_0036980 [livH]) + J4P68_0001330 [livK] group (J4P68_0001330 [livK], J4P68_0001370 [livK], J4P68_0003270 [livK], J4P68_0003390 [livK], J4P68_0003535 [livK], J4P68_0005195 [livK], J4P68_0005495 [livK], J4P68_0006545 [livK], J4P68_0006610 [livK], J4P68_0006675 [livK], J4P68_0007095 [livK], J4P68_0007335 [livK], J4P68_0007745 [livK], J4P68_0007850 [livK], J4P68_0008025 [livK], J4P68_0008315 [livK], J4P68_0008865 [livK], J4P68_0009205 [livK], J4P68_0009410 [livK], J4P68_0009660 [livK], J4P68_0009690 [livK], J4P68_0009770 [livK], J4P68_0010340 [livK], J4P68_0011010 [livK], J4P68_0012760 [livK], J4P68_0012835 [livK], J4P68_0015830 [livK], J4P68_0015895 [livK], J4P68_0016935 [livK], J4P68_0017045 [livK], J4P68_0017080 [livK], J4P68_0020785 [livK], J4P68_0020790 [livK], J4P68_0020900 [livK], J4P68_0021425 [livK], J4P68_0021565 [livK], J4P68_0021610 [livK], J4P68_0022115 [livK], J4P68_0022540 [livK], J4P68_0022575 [livK], J4P68_0022580 [livK], J4P68_0022585 [livK], J4P68_0022590 [livK], J4P68_0022595 [livK], J4P68_0028150 [livK], J4P68_0028200 [livK], J4P68_0028360 [livK], J4P68_0029630 [livK], J4P68_0029685 [livK], J4P68_0029830 [livK], J4P68_0030735 [livK], J4P68_0030885 [livK], J4P68_0031030 [livK], J4P68_0031565 [livK], J4P68_0031775 [livK], J4P68_0031960 [livK], J4P68_0032050 [livK], J4P68_0032630 [livK], J4P68_0032650 [livK], J4P68_0033320 [livK], J4P68_0033410 [livK], J4P68_0033520 [livK], J4P68_0033550 [livK], J4P68_0033800 [livK], J4P68_0033850 [livK], J4P68_0034050 [livK], J4P68_0034515 [livK], J4P68_0034540 [livK], J4P68_0035735 [livK], J4P68_0036445 [livK], J4P68_0036975 [livK], J4P68_0037050 [livK], J4P68_0038100 [livK]) (relation type not given).
- Melibiose/Raffinose/Isomaltotriose is linked to J4P68_0023990 [msmX] group (ugpC, J4P68_0023990 [msmX], J4P68_0023995 [msmX], J4P68_0030980 [msmX]) (relation type not given).
- Mannitol/D-Sorbitol is linked to the complex of ugpC group + J4P68_0010875 [smoG] + J4P68_0010880 [smoF] + J4P68_0010885 [smoE] (relation type not given).
- Urea is linked to the complex of urtE/J4P68_0021250 [urtE]/J4P68_0034010 [urtE] + urtD/J4P68_0021245 [urtD]/J4P68_0034005 [urtD] + urtC/J4P68_0021240 [urtC]/J4P68_0034000 [urtC] + urtB/J4P68_0021230 [urtB]/J4P68_0033995 [urtB] + urtA group (urtA, J4P68_0021215 [urtA], J4P68_0021220 [urtA], J4P68_0021235 [urtA], J4P68_0033880 [urtA], J4P68_0033990 [urtA]) (relation type not given).
- Sucrose/Maltose/alpha,alpha-Trehalose is linked to J4P68_0023990 [msmX] group (relation type not given).
- alpha,alpha-Trehalose/Maltose is linked to J4P68_0010870 [malK] (relation type not given).
- Cellobiose is linked to J4P68_0023990 [msmX] group (relation type not given).
- alpha-1,5-L-Arabinobiose/alpha-1,5-L-Arabinotriose/alpha-1,5-L-Arabinotetraose is linked to J4P68_0023990 [msmX] group (relation type not given).
- Chitobiose is linked to J4P68_0023990 [msmX] group (relation type not given).
- Phospholipid is linked to the complex of J4P68_0006345 [mlaF]/J4P68_0027680 [mlaF] + J4P68_0006350 [mlaE]/J4P68_0027675 [mlaE] + J4P68_0006340 [mlaD]/J4P68_0027045 [mlaD]/J4P68_0027685 [mlaD] (relation type not given).
- D-Glucose/D-Mannose is linked to J4P68_0023990 [msmX] group (relation type not given).
- Adenosine/Inosine/Uridine is linked to the complex of J4P68_0003485 [bmpA]/J4P68_0017360 [bmpA]/J4P68_0030555 [bmpA] + J4P68_0003470 [nupC]/J4P68_0017355 [nupC]/J4P68_0030545 [nupC] + J4P68_0003480 [nupA]/J4P68_0017345 [nupA]/J4P68_0030535 [nupA] + J4P68_0003475 [nupB]/J4P68_0017350 [nupB]/J4P68_0030550 [nupB] (relation type not given).
- AI-2/D-Ribose/D-Xylose is linked to the complex of J4P68_0000975 [rbsA] group (J4P68_0000975 [rbsA], J4P68_0028050 [rbsA], J4P68_0028095 [rbsA], J4P68_0029520 [rbsA]) + J4P68_0000980 [rbsC] group (J4P68_0000980 [rbsC], J4P68_0016520 [rbsC], J4P68_0016530 [rbsC], J4P68_0028030 [rbsC], J4P68_0028045 [rbsC], J4P68_0028085 [rbsC], J4P68_0028090 [rbsC], J4P68_0029525 [rbsC], J4P68_0033355 [rbsC], J4P68_0033365 [rbsC]) + J4P68_0000970 [rbsB] group (J4P68_0000970 [rbsB], J4P68_0016525 [rbsB], J4P68_0028025 [rbsB], J4P68_0028055 [rbsB], J4P68_0029530 [rbsB], J4P68_0033360 [rbsB]) (relation type not given).
- sn-Glycerol 3-phosphate is linked to the complex of J4P68_0019835 [ugpC] + ugpE + ugpA + ugpB (relation type not given).
- Glycerol is linked to the complex of J4P68_0028895 [glpS] + J4P68_0028910 [glpQ] + J4P68_0028905 [glpP] + J4P68_0028920 [glpV] + J4P68_0028900 [glpT] (relation type not given).

[Genes]
- J4P68_0023605: sulfate ABC transporter substrate-binding protein [K23163]
- cysT (J4P68_0023610): sulfate ABC transporter permease subunit CysT [K02046]
- cysW (J4P68_0023615): sulfate ABC transporter permease subunit CysW [K02047]
- J4P68_0023620: sulfate ABC transporter ATP-binding protein [K02045; EC 7.3.2.3]
- J4P68_0008740: extracellular solute-binding protein [K05772]
- J4P68_0008745: ABC transporter permease [K05773]
- J4P68_0005455: ABC transporter substrate-binding protein [K15576]
- J4P68_0031150: ABC transporter substrate-binding protein [K15576]
- ntrB (J4P68_0005450): nitrate ABC transporter permease [K15577]
- ntrB (J4P68_0031155): nitrate ABC transporter permease [K15577]
- J4P68_0005445: ABC transporter ATP-binding protein [K15578; EC 7.3.2.4]
- J4P68_0031160: ABC transporter ATP-binding protein [K15578; EC 7.3.2.4]
- J4P68_0000715: ABC transporter substrate-binding protein [K15553]
- J4P68_0007970: ABC transporter substrate-binding protein [K15553]
- J4P68_0027150: sulfonate ABC transporter substrate-binding protein [K15553]
- J4P68_0027155: sulfonate ABC transporter substrate-binding protein [K15553]
- J4P68_0028505: ABC transporter substrate-binding protein [K15553]
- J4P68_0030660: ABC transporter substrate-binding protein [K15553]
- J4P68_0030665: ABC transporter substrate-binding protein [K15553]
- J4P68_0030690: ABC transporter substrate-binding protein [K15553]
- J4P68_0008000: ABC transporter permease [K15554]
- J4P68_0027165: ABC transporter permease subunit [K15554]
- J4P68_0028515: ABC transporter permease [K15554]
- J4P68_0030670: ABC transporter permease subunit [K15554]
- J4P68_0008005: ABC transporter ATP-binding protein [K15555; EC 7.6.2.14]
- J4P68_0024645: hypothetical protein [K15555; EC 7.6.2.14]
- J4P68_0027170: ATP-binding cassette domain-containing protein [K15555; EC 7.6.2.14]
- J4P68_0028510: ABC transporter ATP-binding protein [K15555; EC 7.6.2.14]
- J4P68_0030675: ABC transporter ATP-binding protein [K15555; EC 7.6.2.14]
- J4P68_0007000: substrate-binding domain-containing protein [K02020]
- J4P68_0007865: substrate-binding domain-containing protein [K02020]
- J4P68_0009245: substrate-binding domain-containing protein [K02020]
- modA (J4P68_0016205): molybdate ABC transporter substrate-binding protein [K02020]
- J4P68_0017505: substrate-binding domain-containing protein [K02020]
- J4P68_0017515: substrate-binding domain-containing protein [K02020]
- J4P68_0024405: hypothetical protein [K02020]
- J4P68_0037535: substrate-binding domain-containing protein [K02020]
- modB (J4P68_0016210): molybdate ABC transporter permease subunit [K02018]
- J4P68_0024410: molybdenum ABC transporter permease [K02018]
- modC (J4P68_0016215): molybdenum ABC transporter ATP-binding protein [K02017; EC 7.3.2.5]
- modC (J4P68_0024680): molybdenum ABC transporter ATP-binding protein [K02017; EC 7.3.2.5]
- J4P68_0001375: extracellular solute-binding protein [K02012]
- J4P68_0006990: extracellular solute-binding protein [K02012]
- J4P68_0015990: ABC transporter substrate-binding protein [K02012]
- J4P68_0017805: extracellular solute-binding protein [K02012]
- J4P68_0029605: extracellular solute-binding protein [K02012]
- J4P68_0030975: extracellular solute-binding protein [K02012]
- J4P68_0017810: iron ABC transporter permease [K02011]
- J4P68_0030970: iron ABC transporter permease [K02011]
- J4P68_0017800: ABC transporter ATP-binding protein [K02010; EC 7.2.2.7]
- J4P68_0035540: polyamine ABC transporter substrate-binding protein [K11073]
- J4P68_0014065: ABC transporter permease [K11074]
- J4P68_0014070: ABC transporter permease subunit [K11075]
- J4P68_0014075: ABC transporter ATP-binding protein [K11076; EC 7.6.2.16]
- J4P68_0008090: ABC transporter permease/substrate-binding protein [K05845]
- J4P68_0008085: ATP-binding cassette domain-containing protein [K05847; EC 7.6.2.9]
- J4P68_0010870: ABC transporter ATP-binding protein [K10111; EC 7.5.2.-]
- J4P68_0023990: ABC transporter ATP-binding protein [K10112; EC 7.5.2.-]
- J4P68_0023995: ABC transporter ATP-binding protein [K10112; EC 7.5.2.-]
- ugpC (J4P68_0029575): sn-glycerol-3-phosphate ABC transporter ATP-binding protein UgpC [K10112; EC 7.5.2.-]
- J4P68_0030980: ABC transporter ATP-binding protein [K10112; EC 7.5.2.-]
- ugpC (J4P68_0035780): sn-glycerol-3-phosphate ABC transporter ATP-binding protein UgpC [K10112; EC 7.5.2.-]
- ugpC (J4P68_0039360): sn-glycerol-3-phosphate ABC transporter ATP-binding protein UgpC [K10112; EC 7.5.2.-]
- J4P68_0010885: sugar ABC transporter substrate-binding protein [K10227]
- J4P68_0010880: sugar ABC transporter permease [K10228]
- J4P68_0010875: carbohydrate ABC transporter permease [K10229]
- J4P68_0033500: sugar-binding protein [K10546]
- J4P68_0033510: sugar ABC transporter permease [K10547]
- J4P68_0033505: sugar ABC transporter ATP-binding protein [K10548; EC 7.5.2.-]
- J4P68_0006340: MlaD family protein [K02067]
- J4P68_0027045: MlaD family protein [K02067]
- J4P68_0027685: ABC-type transport auxiliary lipoprotein family protein [K02067]
- J4P68_0006350: ABC transporter permease [K02066]
- J4P68_0027675: ABC transporter permease [K02066]
- J4P68_0006345: ABC transporter ATP-binding protein [K02065]
- J4P68_0027680: ATP-binding cassette domain-containing protein [K02065]
- J4P68_0003485: BMP family protein [K07335]
- J4P68_0017360: BMP family ABC transporter substrate-binding protein [K07335]
- J4P68_0030555: BMP family ABC transporter substrate-binding protein [K07335]
- J4P68_0003475: ABC transporter permease [K23535]
- J4P68_0017350: ABC transporter permease [K23535]
- J4P68_0030550: ABC transporter permease [K23535]
- J4P68_0003470: ABC transporter permease [K23536]
- J4P68_0017355: ABC transporter permease [K23536]
- J4P68_0030545: ABC transporter permease [K23536]
- J4P68_0003480: ABC transporter ATP-binding protein [K23537]
- J4P68_0017345: ABC transporter ATP-binding protein [K23537]
- J4P68_0030535: ABC transporter ATP-binding protein [K23537]
- J4P68_0000970: sugar ABC transporter substrate-binding protein [K10439]
- J4P68_0016525: sugar ABC transporter substrate-binding protein [K10439]
- J4P68_0028025: sugar-binding protein [K10439]
- J4P68_0028055: sugar-binding protein [K10439]
- J4P68_0029530: substrate-binding domain-containing protein [K10439]
- J4P68_0033360: sugar ABC transporter substrate-binding protein [K10439]
- J4P68_0000980: ABC transporter permease [K10440]
- J4P68_0016520: ABC transporter permease [K10440]
- J4P68_0016530: SMP-30/gluconolactonase/LRE family protein [K10440]
- J4P68_0028030: ABC transporter permease [K10440]
- J4P68_0028045: ABC transporter permease [K10440]
- J4P68_0028085: ABC transporter permease [K10440]
- J4P68_0028090: ABC transporter permease [K10440]
- J4P68_0029525: ABC transporter permease [K10440]
- J4P68_0033355: ABC transporter permease [K10440]
- J4P68_0033365: SMP-30/gluconolactonase/LRE family protein [K10440]
- J4P68_0000975: sugar ABC transporter ATP-binding protein [K10441; EC 7.5.2.7]
- J4P68_0028050: sugar ABC transporter ATP-binding protein [K10441; EC 7.5.2.7]
- J4P68_0028095: sugar ABC transporter ATP-binding protein [K10441; EC 7.5.2.7]
- J4P68_0029520: sugar ABC transporter ATP-binding protein [K10441; EC 7.5.2.7]
- J4P68_0028920: ABC transporter substrate-binding protein [K17321]
- J4P68_0028905: sugar ABC transporter permease [K17322]
- J4P68_0028910: carbohydrate ABC transporter permease [K17323]
- J4P68_0028895: ABC transporter ATP-binding protein [K17324]
- J4P68_0028900: ABC transporter ATP-binding protein [K17325]
- ugpB (J4P68_0016000): sn-glycerol-3-phosphate ABC transporter substrate-binding protein UgpB [K05813]
- ugpB (J4P68_0019850): sn-glycerol-3-phosphate ABC transporter substrate-binding protein UgpB [K05813]
- ugpA (J4P68_0019845): sn-glycerol-3-phosphate ABC transporter permease UgpA [K05814]
- ugpE (J4P68_0019840): sn-glycerol-3-phosphate ABC transporter permease UgpE [K05815]
- J4P68_0019835: sn-glycerol-3-phosphate import ATP-binding protein UgpC [K05816; EC 7.6.2.10]
- pstS (J4P68_0015700): phosphate ABC transporter substrate-binding protein PstS [K02040]
- pstC (J4P68_0015695): phosphate ABC transporter permease subunit PstC [K02037]
- pstA (J4P68_0015690): phosphate ABC transporter permease PstA [K02038]
- pstB (J4P68_0015685): phosphate ABC transporter ATP-binding protein PstB [K02036; EC 7.3.2.1]
- phnD (J4P68_0029910): phosphonate ABC transporter substrate-binding protein [K02044]
- phnE (J4P68_0029915): phosphonate ABC transporter, permease protein PhnE [K02042]
- phnE (J4P68_0029920): phosphonate ABC transporter, permease protein PhnE [K02042]
- phnC (J4P68_0029905): phosphonate ABC transporter ATP-binding protein [K02041; EC 7.3.2.2]
- J4P68_0000720: amino acid ABC transporter substrate-binding protein [K10001]
- J4P68_0012485: amino acid ABC transporter substrate-binding protein [K10001]
- J4P68_0020260: amino acid ABC transporter substrate-binding protein [K10001]
- J4P68_0012475: ABC transporter permease subunit [K10002]
- J4P68_0012480: amino acid ABC transporter permease [K10003]
- J4P68_0012470: amino acid ABC transporter ATP-binding protein [K10004; EC 7.4.2.1]
- J4P68_0016765: amino acid ABC transporter substrate-binding protein [K09969]
- J4P68_0029790: amino acid ABC transporter substrate-binding protein [K09969]
- J4P68_0040095: amino acid ABC transporter substrate-binding protein [K09969]
- J4P68_0029805: ABC transporter permease subunit [K09970]
- J4P68_0040090: ABC transporter permease subunit [K09970]
- J4P68_0029810: ABC transporter permease subunit [K09971]
- J4P68_0040085: amino acid ABC transporter permease [K09971]
- J4P68_0040080: amino acid ABC transporter ATP-binding protein [K09972; EC 7.4.2.1]
- J4P68_0001330: ABC transporter substrate-binding protein [K01999]
- J4P68_0001370: ABC transporter substrate-binding protein [K01999]
- J4P68_0003270: ABC transporter substrate-binding protein [K01999]
- J4P68_0003390: ABC transporter substrate-binding protein [K01999]
- J4P68_0003535: ABC transporter substrate-binding protein [K01999]
- J4P68_0005195: branched-chain amino acid ABC transporter substrate-binding protein [K01999]
- J4P68_0005495: ABC transporter substrate-binding protein [K01999]
- J4P68_0006545: ABC transporter substrate-binding protein [K01999]
- J4P68_0006610: ABC transporter substrate-binding protein [K01999]
- J4P68_0006675: ABC transporter substrate-binding protein [K01999]
- J4P68_0007095: ABC transporter substrate-binding protein [K01999]
- J4P68_0007335: ABC transporter substrate-binding protein [K01999]
- J4P68_0007745: ABC transporter substrate-binding protein [K01999]
- J4P68_0007850: ABC transporter substrate-binding protein [K01999]
- J4P68_0008025: ABC transporter substrate-binding protein [K01999]
- J4P68_0008315: ABC transporter substrate-binding protein [K01999]
- J4P68_0008865: ABC transporter substrate-binding protein [K01999]
- J4P68_0009205: ABC transporter substrate-binding protein [K01999]
- J4P68_0009410: ABC transporter substrate-binding protein [K01999]
- J4P68_0009660: ABC transporter substrate-binding protein [K01999]
- J4P68_0009690: ABC transporter substrate-binding protein [K01999]
- J4P68_0009770: ABC transporter substrate-binding protein [K01999]
- J4P68_0010340: ABC transporter substrate-binding protein [K01999]
- J4P68_0011010: ABC transporter substrate-binding protein [K01999]
- J4P68_0012760: branched-chain amino acid ABC transporter substrate-binding protein [K01999]
- J4P68_0012835: ABC transporter substrate-binding protein [K01999]
- J4P68_0015830: ABC transporter substrate-binding protein [K01999]
- J4P68_0015895: ABC transporter substrate-binding protein [K01999]
- J4P68_0016935: ABC transporter substrate-binding protein [K01999]
- J4P68_0017045: ABC transporter substrate-binding protein [K01999]
- J4P68_0017080: ABC transporter substrate-binding protein [K01999]
- J4P68_0020785: ABC transporter substrate-binding protein [K01999]
- J4P68_0020790: ABC transporter substrate-binding protein [K01999]
- J4P68_0020900: ABC transporter substrate-binding protein [K01999]
- J4P68_0021425: ABC transporter substrate-binding protein [K01999]
- J4P68_0021565: ABC transporter substrate-binding protein [K01999]
- J4P68_0021610: ABC transporter substrate-binding protein [K01999]
- J4P68_0022115: ABC transporter substrate-binding protein [K01999]
- J4P68_0022540: ABC transporter substrate-binding protein [K01999]
- J4P68_0022575: ABC transporter substrate-binding protein [K01999]
- J4P68_0022580: ABC transporter substrate-binding protein [K01999]
- J4P68_0022585: ABC transporter substrate-binding protein [K01999]
- J4P68_0022590: ABC transporter substrate-binding protein [K01999]
- J4P68_0022595: ABC transporter substrate-binding protein [K01999]
- J4P68_0028150: ABC transporter substrate-binding protein [K01999]
- J4P68_0028200: branched-chain amino acid ABC transporter substrate-binding protein [K01999]
- J4P68_0028360: ABC transporter substrate-binding protein [K01999]
- J4P68_0029630: ABC transporter substrate-binding protein [K01999]
- J4P68_0029685: ABC transporter substrate-binding protein [K01999]
- J4P68_0029830: ABC transporter substrate-binding protein [K01999]
- J4P68_0030735: ABC transporter substrate-binding protein [K01999]
- J4P68_0030885: ABC transporter substrate-binding protein [K01999]
- J4P68_0031030: ABC transporter substrate-binding protein [K01999]
- J4P68_0031565: ABC transporter substrate-binding protein [K01999]
- J4P68_0031775: ABC transporter substrate-binding protein [K01999]
- J4P68_0031960: amino acid ABC transporter substrate-binding protein [K01999]
- J4P68_0032050: ABC transporter substrate-binding protein [K01999]
- J4P68_0032630: ABC transporter substrate-binding protein [K01999]
- J4P68_0032650: ABC transporter substrate-binding protein [K01999]
- J4P68_0033320: ABC transporter substrate-binding protein [K01999]
- J4P68_0033410: ABC transporter substrate-binding protein [K01999]
- J4P68_0033520: ABC transporter substrate-binding protein [K01999]
- J4P68_0033550: ABC transporter substrate-binding protein [K01999]
- J4P68_0033800: ABC transporter substrate-binding protein [K01999]
- J4P68_0033850: ABC transporter substrate-binding protein [K01999]
- J4P68_0034050: ABC transporter substrate-binding protein [K01999]
- J4P68_0034515: ABC transporter substrate-binding protein [K01999]
- J4P68_0034540: ABC transporter substrate-binding protein [K01999]
- J4P68_0035735: ABC transporter substrate-binding protein [K01999]
- J4P68_0036445: ABC transporter substrate-binding protein [K01999]
- J4P68_0036975: ABC transporter substrate-binding protein [K01999]
- J4P68_0037050: ABC transporter substrate-binding protein [K01999]
- J4P68_0038100: ABC transporter substrate-binding protein [K01999]
- J4P68_0001345: branched-chain amino acid ABC transporter permease [K01997]
- J4P68_0003530: branched-chain amino acid ABC transporter permease [K01997]
- J4P68_0005175: branched-chain amino acid ABC transporter permease LivH [K01997]
- J4P68_0006605: branched-chain amino acid ABC transporter permease [K01997]
- J4P68_0006665: branched-chain amino acid ABC transporter permease [K01997]
- J4P68_0007090: branched-chain amino acid ABC transporter permease [K01997]
- J4P68_0007330: branched-chain amino acid ABC transporter permease [K01997]
- J4P68_0007940: branched-chain amino acid ABC transporter permease [K01997]
- J4P68_0008310: branched-chain amino acid ABC transporter permease [K01997]
- J4P68_0009765: branched-chain amino acid ABC transporter permease [K01997]
- J4P68_0012765: branched-chain amino acid ABC transporter permease [K01997]
- J4P68_0012825: branched-chain amino acid ABC transporter permease [K01997]
- J4P68_0015825: branched-chain amino acid ABC transporter permease [K01997]
- J4P68_0022090: branched-chain amino acid ABC transporter permease [K01997]
- J4P68_0022560: branched-chain amino acid ABC transporter permease [K01997]
- J4P68_0022605: branched-chain amino acid ABC transporter permease [K01997]
- J4P68_0028160: branched-chain amino acid ABC transporter permease [K01997]
- J4P68_0028350: branched-chain amino acid ABC transporter permease [K01997]
- J4P68_0029695: branched-chain amino acid ABC transporter permease [K01997]
- J4P68_0030890: ABC transporter permease [K01997]
- J4P68_0031025: branched-chain amino acid ABC transporter permease [K01997]
- J4P68_0031580: branched-chain amino acid ABC transporter permease [K01997]
- J4P68_0031780: branched-chain amino acid ABC transporter permease [K01997]
- J4P68_0031965: branched-chain amino acid ABC transporter permease [K01997]
- J4P68_0032055: branched-chain amino acid ABC transporter permease [K01997]
- J4P68_0032635: branched-chain amino acid ABC transporter permease [K01997]
- J4P68_0034065: branched-chain amino acid ABC transporter permease [K01997]
- J4P68_0034510: branched-chain amino acid ABC transporter permease [K01997]
- J4P68_0036450: branched-chain amino acid ABC transporter permease [K01997]
- J4P68_0036980: branched-chain amino acid ABC transporter permease [K01997]
- J4P68_0001350: branched-chain amino acid ABC transporter permease [K01998]
- J4P68_0003525: branched-chain amino acid ABC transporter ATP-binding protein/permease [K01995]
- livM (J4P68_0005180): high-affinity branched-chain amino acid ABC transporter permease LivM [K01998]
- J4P68_0006600: branched-chain amino acid ABC transporter permease [K01998]
- J4P68_0006670: branched-chain amino acid ABC transporter permease [K01998]
- J4P68_0007085: branched-chain amino acid ABC transporter permease [K01998]
- J4P68_0007325: branched-chain amino acid ABC transporter permease [K01998]
- J4P68_0007935: branched-chain amino acid ABC transporter permease [K01998]
- J4P68_0008305: ATP-binding cassette domain-containing protein [K01995]
- J4P68_0009760: branched-chain amino acid ABC transporter permease [K01998]
- J4P68_0012770: branched-chain amino acid ABC transporter permease [K01998]
- J4P68_0012830: branched-chain amino acid ABC transporter permease [K01998]
- J4P68_0015820: branched-chain amino acid ABC transporter permease [K01998]
- J4P68_0022095: branched-chain amino acid ABC transporter permease [K01998]
- J4P68_0022555: branched-chain amino acid ABC transporter ATP-binding protein/permease [K01995]
- J4P68_0022600: branched-chain amino acid ABC transporter permease [K01998]
- J4P68_0028155: branched-chain amino acid ABC transporter permease [K01998]
- J4P68_0028345: branched-chain amino acid ABC transporter permease [K01998]
- J4P68_0029690: branched-chain amino acid ABC transporter permease [K01998]
- J4P68_0031020: branched-chain amino acid ABC transporter permease [K01998]
- J4P68_0031585: branched-chain amino acid ABC transporter permease [K01998]
- J4P68_0031785: branched-chain amino acid ABC transporter permease [K01998]
- J4P68_0031970: branched-chain amino acid ABC transporter permease [K01998]
- J4P68_0032060: branched-chain amino acid ABC transporter ATP-binding protein/permease [K01995]
- J4P68_0032640: branched-chain amino acid ABC transporter permease [K01998]
- J4P68_0034070: branched-chain amino acid ABC transporter permease [K01998]
- J4P68_0034505: branched-chain amino acid ABC transporter ATP-binding protein/permease [K01995]
- J4P68_0036455: ATP-binding cassette domain-containing protein [K01995]
- J4P68_0036985: branched-chain amino acid ABC transporter permease [K01998]
- J4P68_0001335: ABC transporter ATP-binding protein [K01995]
- J4P68_0005185: ABC transporter ATP-binding protein [K01995]
- J4P68_0006595: ABC transporter ATP-binding protein [K01995]
- J4P68_0006650: ABC transporter ATP-binding protein [K01995]
- J4P68_0007080: ABC transporter ATP-binding protein [K01995]
- J4P68_0007320: ABC transporter ATP-binding protein [K01995]
- J4P68_0007950: ABC transporter ATP-binding protein [K01995]
- J4P68_0009755: ABC transporter ATP-binding protein [K01995]
- J4P68_0012775: ABC transporter ATP-binding protein [K01995]
- J4P68_0012820: ABC transporter ATP-binding protein [K01995]
- J4P68_0015815: ABC transporter ATP-binding protein [K01995]
- J4P68_0022100: ABC transporter ATP-binding protein [K01995]
- J4P68_0022615: ABC transporter ATP-binding protein [K01995]
- J4P68_0028170: ABC transporter ATP-binding protein [K01995]
- J4P68_0028340: ABC transporter ATP-binding protein [K01995]
- J4P68_0029705: ABC transporter ATP-binding protein [K01995]
- J4P68_0030895: ABC transporter ATP-binding protein [K01995]
- J4P68_0031015: ABC transporter ATP-binding protein [K01995]
- J4P68_0031570: ABC transporter ATP-binding protein [K01995]
- J4P68_0031790: ABC transporter ATP-binding protein [K01995]
- J4P68_0034055: ABC transporter ATP-binding protein [K01995]
- J4P68_0036965: ABC transporter ATP-binding protein [K01995]
- J4P68_0001340: ABC transporter ATP-binding protein [K01996]
- J4P68_0005190: ABC transporter ATP-binding protein [K01996]
- J4P68_0006590: ABC transporter ATP-binding protein [K01996]
- J4P68_0006680: ABC transporter ATP-binding protein [K01996]
- J4P68_0007075: ABC transporter ATP-binding protein [K01996]
- J4P68_0007315: ABC transporter ATP-binding protein [K01996]
- J4P68_0007945: ABC transporter ATP-binding protein [K01996]
- J4P68_0008300: ABC transporter ATP-binding protein [K01996]
- J4P68_0009750: ABC transporter ATP-binding protein [K01996]
- J4P68_0012780: ABC transporter ATP-binding protein [K01996]
- J4P68_0012840: ABC transporter ATP-binding protein [K01996]
- J4P68_0015810: ABC transporter ATP-binding protein [K01996]
- J4P68_0022105: ABC transporter ATP-binding protein [K01996]
- J4P68_0022550: ABC transporter ATP-binding protein [K01996]
- J4P68_0022610: ABC transporter ATP-binding protein [K01996]
- J4P68_0028165: ABC transporter ATP-binding protein [K01996]
- J4P68_0029710: ABC transporter ATP-binding protein [K01996]
- J4P68_0030900: ABC transporter ATP-binding protein [K01996]
- J4P68_0031010: ABC transporter ATP-binding protein [K01996]
- J4P68_0031575: ABC transporter ATP-binding protein [K01996]
- J4P68_0031795: ABC transporter ATP-binding protein [K01996]
- J4P68_0031980: ABC transporter ATP-binding protein [K01996]
- J4P68_0032065: ABC transporter ATP-binding protein [K01996]
- J4P68_0034060: ABC transporter ATP-binding protein [K01996]
- J4P68_0034500: ABC transporter ATP-binding protein [K01996]
- J4P68_0036460: ABC transporter ATP-binding protein [K01996]
- J4P68_0036970: ABC transporter ATP-binding protein [K01996]
- J4P68_0021215: substrate-binding domain-containing protein [K11959]
- J4P68_0021220: substrate-binding domain-containing protein [K11959]
- J4P68_0021235: substrate-binding protein [K11959]
- urtA (J4P68_0023350): urea ABC transporter substrate-binding protein [K11959]
- urtA (J4P68_0033725): urea ABC transporter substrate-binding protein [K11959]
- J4P68_0033880: transporter substrate-binding domain-containing protein [K11959]
- J4P68_0033990: urea ABC transporter substrate-binding protein [K11959]
- J4P68_0021230: branched-chain amino acid ABC transporter permease [K11960]
- urtB (J4P68_0023355): urea ABC transporter permease subunit UrtB [K11960]
- urtB (J4P68_0033730): urea ABC transporter permease subunit UrtB [K11960]
- urtB (J4P68_0033885): urea ABC transporter permease subunit UrtB [K11960]
- J4P68_0033995: branched-chain amino acid ABC transporter permease [K11960]
- J4P68_0021240: branched-chain amino acid ABC transporter permease [K11961]
- urtC (J4P68_0023360): urea ABC transporter permease subunit UrtC [K11961]
- urtC (J4P68_0033735): urea ABC transporter permease subunit UrtC [K11961]
- urtC (J4P68_0033890): urea ABC transporter permease subunit UrtC [K11961]
- J4P68_0034000: ABC transporter permease [K11961]
- J4P68_0021245: ABC transporter ATP-binding protein [K11962]
- urtD (J4P68_0023365): urea ABC transporter ATP-binding protein UrtD [K11962]
- urtD (J4P68_0033740): urea ABC transporter ATP-binding protein UrtD [K11962]
- urtD (J4P68_0033895): urea ABC transporter ATP-binding protein UrtD [K11962]
- J4P68_0034005: ATP-binding cassette domain-containing protein [K11962]
- J4P68_0021250: ABC transporter ATP-binding protein [K11963]
- urtE (J4P68_0023370): urea ABC transporter ATP-binding subunit UrtE [K11963]
- urtE (J4P68_0033745): urea ABC transporter ATP-binding subunit UrtE [K11963]
- urtE (J4P68_0033900): urea ABC transporter ATP-binding subunit UrtE [K11963]
- J4P68_0034010: ABC transporter ATP-binding protein [K11963]
- J4P68_0023225: extracellular solute-binding protein [K13893]
- J4P68_0023230: extracellular solute-binding protein [K13893]
- J4P68_0023235: microcin C ABC transporter permease YejB [K13894]
- J4P68_0023240: ABC transporter permease [K13895]
- J4P68_0023245: ABC transporter ATP-binding protein [K13896]
- J4P68_0006810: ABC transporter permease [K09690]
- J4P68_0006805: ABC transporter ATP-binding protein [K09691; EC 7.5.2.14]
- J4P68_0025715: ABC transporter permease [K09694]
- nodI (J4P68_0025710): nodulation factor ABC transporter ATP-binding protein NodI [K09695]
- J4P68_0000920: lipoprotein-releasing ABC transporter permease subunit [K09808]
- J4P68_0000915: ABC transporter ATP-binding protein [K09810; EC 7.6.2.-]
- ccmD (J4P68_0018320): heme exporter protein CcmD [K02196]
- J4P68_0018315: heme ABC transporter permease [K02195]
- ccmB (J4P68_0018310): heme exporter protein CcmB [K02194]
- ccmA (J4P68_0018305): heme ABC exporter ATP-binding protein CcmA [K02193; EC 7.6.2.5]
- lptF (J4P68_0037245): LPS export ABC transporter permease LptF [K07091]
- lptG (J4P68_0037240): LPS export ABC transporter permease LptG [K11720]
- lptB (J4P68_0019750): LPS export ABC transporter ATP-binding protein [K06861; EC 7.5.2.5]
- J4P68_0014720: ABC transporter permease [K09811]
- ftsE (J4P68_0014725): cell division ATP-binding protein FtsE [K09812]
- J4P68_0006495: ABC transporter ATP-binding protein/permease [K11085; EC 7.5.2.6]
- J4P68_0014425: type I secretion system permease/ATPase [K11004]
- J4P68_0032880: peptidase domain-containing ABC transporter [K11004]
- J4P68_0035360: ABC transporter ATP-binding protein/permease [K24821]
- J4P68_0034160: type I secretion system permease/ATPase [K12541]
- J4P68_0022185: type I secretion system permease/ATPase [K12536]
- J4P68_0040990: peptidase domain-containing ABC transporter [K20344]
- J4P68_0012205: ABC transporter ATP-binding protein/permease [K02471]
- J4P68_0018620: ABC transporter ATP-binding protein/permease [K02471]
